# Cell wall organisation > cutin and suberin > cutin polyester biosynthesis > lysophospholipase (BDG)

Organism: Marchantia polymorpha
Source: MapMan bin assignment (MapMan store resource 538)

Genes assigned to this bin (1):
- mapoly0045s0094

Identifier: 21.9.5.1
Parent bin: Cell wall organisation > cutin and suberin > cutin polyester biosynthesis
